Transport, Outer Membrane Porin in Sulfurospirillum arcachonense DSM 9755
Subsystem of EMBL GEMs Sulfurospirillum arcachonense DSM 9755, a genome-scale metabolic model of Sulfurospirillum arcachonense DSM 9755. It holds 56 reactions and 3 genes.
The model file names no subsystems; reactions are grouped by the subsystem or pathway that their identifiers have in BiGG, VMH, KEGG or MetaCyc, so a group may be only a fragment of its pathway.

1. LalaDgluMdap (tripeptide) transport via diffusion (extracellular to periplasm)
   L-alanine-D-glutamate-meso-2,6-diaminoheptanedioate [extracellular space] ⇌ L-alanine-D-glutamate-meso-2,6-diaminoheptanedioate [periplasm]

2. Acetate transport via diffusion (extracellular to periplasm)
   Acetate [extracellular space] ⇌ Acetate [periplasm]
   Genes: WP_024954139.1

3. Adenine transport via diffusion (extracellular to periplasm)
   Adenine [extracellular space] ⇌ Adenine [periplasm]

4. GlcNAc-anhMurNAc transport via diffusion (extracellular to periplasm)
   N-Acetyl-D-glucosamine(anhydrous)N-Acetylmuramic acid [extracellular space] ⇌ N-Acetyl-D-glucosamine(anhydrous)N-Acetylmuramic acid [periplasm]

5. L-arginine transport via diffusion (extracellular to periplasm)
   L-Arginine [extracellular space] ⇌ L-Arginine [periplasm]
   Genes: WP_024956016.1

6. Arsenite transport via diffusion (extracellular to periplasm)
   Arsenite [extracellular space] ⇌ Arsenite [periplasm]

7. L-aspartate transport via diffusion (extracellular to periplasm)
   L-Aspartate [extracellular space] ⇌ L-Aspartate [periplasm]

8. Butyrate transport via diffusion (extracellular to periplasm)
   Butyrate (n-C4:0) [extracellular space] ⇌ Butyrate (n-C4:0) [periplasm]
   Genes: WP_024954139.1

9. Calcium (Ca+2) transport via diffusion (extracellular to periplasm), EC 3.6.3.8
   Calcium [extracellular space] ⇌ Calcium [periplasm]
   Genes: WP_024954139.1

10. Cadmium (Cd+2) transport via diffusion (extracellular to periplasm)
   Cadmium [extracellular space] ⇌ Cadmium [periplasm]
   Genes: WP_024954139.1

11. Chloride (Cl-1) transport via diffusion (extracellular to periplasm)
   Chloride [extracellular space] ⇌ Chloride [periplasm]
   Genes: WP_024954139.1

12. CO2 transport via diffusion (extracellular to periplasm)
   CO2 [extracellular space] ⇌ CO2 [periplasm]
   Genes: WP_024954139.1

13. Cobalt (Co+2) transport via diffusion (extracellular to periplasm)
   Co2+ [extracellular space] ⇌ Co2+ [periplasm]
   Genes: WP_024954139.1

14. Copper (Cu+2) transport via diffusion (extracellular to periplasm)
   Cu2+ [extracellular space] ⇌ Cu2+ [periplasm]
   Genes: WP_024954139.1

15. L-cysteine transport via diffusion (extracellular to periplasm)
   L-Cysteine [extracellular space] ⇌ L-Cysteine [periplasm]

16. Ethanol transport via diffusion (extracellular to periplasm)
   Ethanol [extracellular space] ⇌ Ethanol [periplasm]
   Genes: WP_024954139.1

17. Iron (II) transport via diffusion (extracellular to periplasm)
   Fe2+ [extracellular space] ⇌ Fe2+ [periplasm]
   Genes: WP_024954139.1

18. Formate transport via diffusion (extracellular to periplasm)
   Formate [extracellular space] ⇌ Formate [periplasm]
   Genes: WP_024954139.1

19. Fumarate transport via diffusion (extracellular to periplasm)
   Fumarate [extracellular space] ⇌ Fumarate [periplasm]

20. D-glucuronat transport via diffusion (extracellular to periplasm)
   D-Glucuronate [extracellular space] ⇌ D-Glucuronate [periplasm]
   Genes: WP_024954139.1

21. Glycerol-3-phosphate transport via diffusion (extracellular to periplasm)
   Glycerol 3-phosphate [extracellular space] ⇌ Glycerol 3-phosphate [periplasm]

22. Glycerol transport via diffusion (extracellular to periplasm)
   Glycerol [extracellular space] ⇌ Glycerol [periplasm]
   Genes: WP_024954139.1

23. Glycine transport via diffusion (extracellular to periplasm)
   Glycine [extracellular space] ⇌ Glycine [periplasm]

24. Glutathione transport via diffusion (extracellular to periplasm)
   Reduced glutathione [extracellular space] ⇌ Reduced glutathione [periplasm]

25. H2O transport via diffusion (extracellular to periplasm)
   H2O [extracellular space] ⇌ H2O [periplasm]
   Genes: WP_024953861.1 or WP_024954139.1 (can also be spontaneous)

26. Hydrogen transport via diffusion (extracellular to periplasm)
   H2 [extracellular space] ⇌ H2 [periplasm]
   Genes: WP_024954139.1

27. L-histidine transport via diffusion (extracellular to periplasm)
   L-Histidine [extracellular space] ⇌ L-Histidine [periplasm]

28. Proton transport via diffusion (extracellular to periplasm)
   H+ [extracellular space] ⇌ H+ [periplasm]
   Genes: WP_024954139.1

29. Hexanoate transport via diffusion (extracellular to periplasm)
   Hexanoate (n-C6:0) [extracellular space] ⇌ Hexanoate (n-C6:0) [periplasm]

30. Hypoxanthine transport via diffusion (extracellular to periplasm)
   Hypoxanthine [extracellular space] ⇌ Hypoxanthine [periplasm]
   Genes: WP_024954139.1

31. L-isoleucine transport via diffusion (extracellular to periplasm)
   L-Isoleucine [extracellular space] ⇌ L-Isoleucine [periplasm]
   Genes: WP_024954139.1

32. Potassium transport via diffusion (extracellular to periplasm)
   Potassium [extracellular space] ⇌ Potassium [periplasm]
   Genes: WP_024954139.1

33. L-leucine transport via diffusion (extracellular to periplasm)
   L-Leucine [extracellular space] ⇌ L-Leucine [periplasm]
   Genes: WP_024954139.1

34. L-lysine transport via diffusion (extracellular to periplasm)
   L-Lysine [extracellular space] ⇌ L-Lysine [periplasm]
   Genes: WP_024954139.1 or WP_024956016.1

35. Malate transport via diffusion (extracellular to periplasm)
   L-Malate [extracellular space] ⇌ L-Malate [periplasm]

36. Methanol transport via diffusion (extracellular to periplasm)
   Methanol [extracellular space] ⇌ Methanol [periplasm]
   Genes: WP_024954139.1

37. L-methionine transport via diffusion (extracellular to periplasm)
   L-Methionine [extracellular space] ⇌ L-Methionine [periplasm]

38. Magnesium (Mg+2) transport via diffusion (extracellular to periplasm)
   Magnesium [extracellular space] ⇌ Magnesium [periplasm]
   Genes: WP_024954139.1

39. Manganese (Mn+2) transport via diffusion (extracellular to periplasm)
   Mn2+ [extracellular space] ⇌ Mn2+ [periplasm]
   Genes: WP_024954139.1

40. Molybdate transport via diffusion (extracellular to periplasm)
   Molybdate [extracellular space] ⇌ Molybdate [periplasm]
   Genes: WP_024954139.1

41. Sodium transport via diffusion (extracellular to periplasm)
   Sodium [extracellular space] ⇌ Sodium [periplasm]
   Genes: WP_024954139.1

42. Ammonia transport via diffusion (extracellular to periplasm)
   Ammonium [extracellular space] ⇌ Ammonium [periplasm]
   Genes: WP_024954139.1 (can also be spontaneous)

43. Nickel transport via diffusion (extracellular to periplasm)
   Nickel [extracellular space] ⇌ Nickel [periplasm]
   Genes: WP_024954139.1

44. Nitrite transport via diffusion (extracellular to periplasm)
   Nitrite [extracellular space] ⇌ Nitrite [periplasm]
   Genes: WP_024954139.1

45. Nitrate transport via diffusion (extracellular to periplasm)
   Nitrate [extracellular space] ⇌ Nitrate [periplasm]
   Genes: WP_024954139.1

46. Phosphate transport via diffusion (extracellular to periplasm)
   Phosphate [extracellular space] ⇌ Phosphate [periplasm]
   Genes: WP_024954139.1

47. Propionate transport via diffusion
   Propionate (n-C3:0) [extracellular space] ⇌ Propionate (n-C3:0) [periplasm]
   Genes: WP_024954139.1

48. L-Prolinylglycine transport via diffusion (extracellular to periplasm)
   L-Prolinylglycine [extracellular space] ⇌ L-Prolinylglycine [periplasm]

49. L-proline transport via diffusion (extracellular to periplasm)
   L-Proline [extracellular space] ⇌ L-Proline [periplasm]

50. Putrescine transport via diffusion (extracellular to periplasm)
   Putrescine [extracellular space] ⇌ Putrescine [periplasm]

51. Pyruvate transport via diffusion (extracellular to periplasm)
   Pyruvate [extracellular space] ⇌ Pyruvate [periplasm]
   Genes: WP_024954139.1

52. L-serine transport via diffusion (extracellular to periplasm)
   L-Serine [extracellular space] ⇌ L-Serine [periplasm]

53. Sulfate transport via diffusion (extracellular to periplasm)
   Sulfate [extracellular space] ⇌ Sulfate [periplasm]
   Genes: WP_024954139.1

54. Tartrate transport via diffusion (extracellular to periplasm)
   L-tartrate [extracellular space] ⇌ L-tartrate [periplasm]

55. L-valine transport via diffusion (extracellular to periplasm)
   L-Valine [extracellular space] ⇌ L-Valine [periplasm]
   Genes: WP_024954139.1

56. Zinc (Zn+2) transport via diffusion (extracellular to periplasm)
   Zinc [extracellular space] ⇌ Zinc [periplasm]
   Genes: WP_024954139.1